Pathway: Homologous recombination - Butyricimonas faecalis
KEGG pathway buy03440
Organism: Butyricimonas faecalis (Prokaryotes > Bacteria > Bacteroidota > Butyricimonas)
The steps and any description are KEGG's general ones. This genome's genes are matched to them by orthology.
Class: Genetic Information Processing > Replication and repair

## Genes
* recJ (D8S85_18965): single-stranded-DNA-specific exonuclease RecJ [K07462; EC 3.1.-.-]
* ssb (D8S85_19800): single-stranded DNA-binding protein [K03111]
* D8S85_08055: DNA replication/repair protein RecF [K03629]
* recO (D8S85_14280): DNA repair protein RecO [K03584]
* recR (D8S85_18960): recombination protein RecR [K06187]
* recA (D8S85_03130): recombinase RecA [K03553]
* ruvA (D8S85_18345): Holliday junction branch migration protein RuvA [K03550]
* ruvB (D8S85_11105): Holliday junction branch migration DNA helicase RuvB [K03551; EC 5.6.2.4]
* ruvC (D8S85_02775): crossover junction endodeoxyribonuclease RuvC [K01159; EC 3.1.21.10]
* D8S85_03110: winged helix-turn-helix transcriptional regulator [K03655; EC 5.6.2.4]
* D8S85_05930: ATP-dependent DNA helicase RecG [K03655; EC 5.6.2.4]
* recG (D8S85_09370): ATP-dependent DNA helicase RecG [K03655; EC 5.6.2.4]
* D8S85_13390: ATP-dependent DNA helicase RecG [K03655; EC 5.6.2.4]
* D8S85_17045: ATP-dependent DNA helicase [K03655; EC 5.6.2.4]
* D8S85_18780: transcriptional regulator [K03655; EC 5.6.2.4]
* D8S85_20235: winged helix-turn-helix transcriptional regulator [K03655; EC 5.6.2.4]
* D8S85_03965: DNA polymerase III subunit alpha [K02337; EC 2.7.7.7]
* D8S85_03985: PHP domain-containing protein [K02337; EC 2.7.7.7]
* D8S85_12620: DNA polymerase III subunit alpha [K02337; EC 2.7.7.7]
* D8S85_16370: PHP domain-containing protein [K02337; EC 2.7.7.7]
* D8S85_16385: DNA polymerase III subunit alpha [K02337; EC 2.7.7.7]
* dnaN (D8S85_07070): DNA polymerase III subunit beta [K02338; EC 2.7.7.7]
* D8S85_20960: DNA polymerase III subunit gamma/tau [K02343; EC 2.7.7.7]
* holA (D8S85_01350): DNA polymerase III subunit delta [K02340; EC 2.7.7.7]
* D8S85_11035: DNA polymerase III subunit delta [K02341; EC 2.7.7.7]
* D8S85_02595: 3'-5' exonuclease [K02342; EC 2.7.7.7]
* D8S85_07065: 3'-5' exonuclease [K02342; EC 2.7.7.7]
* D8S85_17885: DNA polymerase III [K02342; EC 2.7.7.7]
* priA (D8S85_20905): primosomal protein N' [K04066; EC 5.6.2.4]
